Pentose phosphate pathway in Erwinia tracheiphila

Class: Carbohydrate degradation. Proteins placed by automatic annotation (unreviewed entries).

Sub-pathway: D-ribose 5-phosphate from D-ribulose 5-phosphate (non-oxidative stage)
Step 1 of 1: ribose-5-phosphate isomerase (EC 5.3.1.6). Genes: rpiA (SY86_08525, A0A0M2KDT0)
  aldehydo-D-ribose 5-phosphate = D-ribulose 5-phosphate [RHEA:14657]

Sub-pathway: D-glyceraldehyde 3-phosphate and beta-D-fructose 6-phosphate from D-ribose 5-phosphate and D-xylulose 5-phosphate (non-oxidative stage)
Step 2 of 3: transaldolase (EC 2.2.1.2). Genes: tal (SY86_07615, A0A0M2KDB1), tal (SY86_13220, A0A0M2KGV3)
  D-sedoheptulose 7-phosphate + D-glyceraldehyde 3-phosphate = D-erythrose 4-phosphate + beta-D-fructose 6-phosphate [RHEA:17053]

Sub-pathway: D-ribulose 5-phosphate from D-glucose 6-phosphate (oxidative stage)
Step 1 of 3: glucose-6-phosphate dehydrogenase (NADP(+)) (EC 1.1.1.49); glucose-6-phosphate dehydrogenase [NAD(P)(+)] (EC 1.1.1.363). Genes: zwf (SY86_10775, A0A0M2K8U0)
  D-glucose 6-phosphate + NADP(+) = 6-phospho-D-glucono-1,5-lactone + NADPH + H(+) [RHEA:15841]
Step 2 of 3: 6-phosphogluconolactonase (EC 3.1.1.31). Genes: pgl (SY86_06025, A0A0M2K6P7)
  6-phospho-D-glucono-1,5-lactone + H2O = 6-phospho-D-gluconate + H(+) [RHEA:12556]
Step 3 of 3: phosphogluconate dehydrogenase (NADP(+)-dependent, decarboxylating) (EC 1.1.1.44). Genes: SY86_06135 (A0A0M2K840)
  6-phospho-D-gluconate + NADP(+) = D-ribulose 5-phosphate + CO2 + NADPH [RHEA:10116]
